A KEGG organism pathway
Organism: Leishmania enriettii (Eukaryotes > Protists > Euglenozoa > Kinetoplasts)
Derived from the reference map by orthology, which does not show that the pathway is active here.

[Reaction sequence 1 (genes listed for only part of it)]
1. 1-Phosphatidyl-D-myo-inositol => 1-Phosphatidyl-1D-myo-inositol 4-phosphate. ATP + 1-Phosphatidyl-D-myo-inositol <=> ADP + 1-Phosphatidyl-1D-myo-inositol 4-phosphate (R03361, EC 2.7.1.67). Catalysed by phosphatidylinositol 4-kinase A: CUR178_04209 (94171430); phosphatidylinositol 4-kinase B: CUR178_01654 (94168932).
2. 1-Phosphatidyl-1D-myo-inositol 4-phosphate => 1-Phosphatidyl-D-myo-inositol 4,5-bisphosphate. ATP + 1-Phosphatidyl-1D-myo-inositol 4-phosphate <=> ADP + 1-Phosphatidyl-D-myo-inositol 4,5-bisphosphate (R03469, EC 2.7.1.68). Catalysed by 1-phosphatidylinositol-4-phosphate 5-kinase: CUR178_01604 (94168882).
3. 1-Phosphatidyl-D-myo-inositol 4,5-bisphosphate => D-myo-Inositol 1,4,5-trisphosphate. 1-Phosphatidyl-D-myo-inositol 4,5-bisphosphate + H2O <=> D-myo-Inositol 1,4,5-trisphosphate + 1,2-Diacyl-sn-glycerol (R03435, EC 3.1.4.11). Catalysed by phosphatidylinositol phospholipase C, delta: CUR178_03206 (94170452).
4. D-myo-Inositol 1,4,5-trisphosphate => 1D-myo-Inositol 1,3,4,5-tetrakisphosphate. Reaction R03433. No gene is listed for this step.

[Reaction sequence 2 (genes listed for only part of it)]
1. 1D-myo-Inositol 1,3,4,5-tetrakisphosphate => 1D-myo-Inositol 1,3,4-trisphosphate. 1D-myo-Inositol 1,3,4,5-tetrakisphosphate + H2O <=> 1D-myo-Inositol 1,3,4-trisphosphate + Orthophosphate (R03430, EC 3.1.3.56). Catalysed by inositol polyphosphate 5-phosphatase INPP5A: CUR178_06932 (94174093).
2. 1D-myo-Inositol 1,3,4-trisphosphate => D-myo-Inositol 3,4-bisphosphate. Reaction R03427. No gene is listed for this step.
3. D-myo-Inositol 3,4-bisphosphate => 1D-myo-Inositol 3-phosphate. Reaction R04372. No gene is listed for this step.
4. 1D-myo-Inositol 3-phosphate => myo-Inositol. 1D-myo-Inositol 3-phosphate + H2O <=> myo-Inositol + Orthophosphate (R01187, EC 3.1.3.25). Catalysed by myo-inositol-1(or 4)-monophosphatase: CUR178_06121 (94173305).

[Further reactions]
  1-Phosphatidyl-D-myo-inositol => Inositol 1-phosphate. 1-Phosphatidyl-D-myo-inositol + H2O <=> Inositol 1-phosphate + 1,2-Diacyl-sn-glycerol (R03332, EC 3.1.4.11). Catalysed by phosphatidylinositol phospholipase C, delta: CUR178_03206.
  Inositol 1-phosphate => myo-Inositol. Inositol 1-phosphate + H2O <=> myo-Inositol + Orthophosphate (R01185, EC 3.1.3.25). Catalysed by myo-inositol-1(or 4)-monophosphatase: CUR178_06121.
  Glycerone phosphate => D-Glyceraldehyde 3-phosphate. D-Glyceraldehyde 3-phosphate <=> Glycerone phosphate (R01015, EC 5.3.1.1). Catalysed by triosephosphate isomerase (TIM): CUR178_04929 (94172135).
  myo-Inositol => 1-Phosphatidyl-D-myo-inositol. CDP-diacylglycerol + myo-Inositol <=> CMP + 1-Phosphatidyl-D-myo-inositol (R01802, EC 2.7.8.11). Catalysed by CDP-diacylglycerol--inositol 3-phosphatidyltransferase: CUR178_04019 (94171243).
  1-Phosphatidyl-D-myo-inositol => 1-Phosphatidyl-1D-myo-inositol 3-phosphate. ATP + 1-Phosphatidyl-D-myo-inositol <=> ADP + 1-Phosphatidyl-1D-myo-inositol 3-phosphate (R03362, EC 2.7.1.137). Catalysed by phosphatidylinositol 3-kinase: CUR178_05056 (94172261), CUR178_05888 (94173077).
  1-Phosphatidyl-D-myo-inositol 4,5-bisphosphate => 1-Phosphatidyl-1D-myo-inositol 4-phosphate. 1-Phosphatidyl-D-myo-inositol 4,5-bisphosphate + H2O <=> 1-Phosphatidyl-1D-myo-inositol 4-phosphate + Orthophosphate (R04404, EC 3.1.3.36). Catalysed by inositol polyphosphate 5-phosphatase INPP5B/F: CUR178_06793 (94173959).
  1-Phosphatidyl-D-myo-inositol 4,5-bisphosphate => Phosphatidylinositol-3,4,5-trisphosphate. ATP + 1-Phosphatidyl-D-myo-inositol 4,5-bisphosphate <=> ADP + Phosphatidylinositol-3,4,5-trisphosphate (R04545, EC 2.7.1.153). Catalysed by phosphatidylinositol-4,5-bisphosphate 3-kinase catalytic subunit alpha/beta/delta: CUR178_04690 (94171905).
  Phosphatidylinositol-3,4,5-trisphosphate => 1-Phosphatidyl-1D-myo-inositol 3,4-bisphosphate. Phosphatidylinositol-3,4,5-trisphosphate + H2O <=> 1-Phosphatidyl-1D-myo-inositol 3,4-bisphosphate + Orthophosphate (R09827, EC 3.1.3.36). Catalysed by inositol polyphosphate 5-phosphatase INPP5B/F: CUR178_06793.
  D-myo-Inositol 1,4,5-trisphosphate => 1D-myo-Inositol 1,4-bisphosphate. D-myo-Inositol 1,4,5-trisphosphate + H2O <=> 1D-myo-Inositol 1,4-bisphosphate + Orthophosphate (R03394, EC 3.1.3.56). Catalysed by inositol polyphosphate 5-phosphatase INPP5A: CUR178_06932.
  myo-Inositol 4-phosphate => myo-Inositol. myo-Inositol 4-phosphate + H2O <=> myo-Inositol + Orthophosphate (R01186, EC 3.1.3.25). Catalysed by myo-inositol-1(or 4)-monophosphatase: CUR178_06121.
  1-Diphosinositol pentakisphosphate => 1D-myo-Inositol 1,5-bis(diphosphate) 2,3,4,6-tetrakisphosphate. ATP + 1-Diphosinositol pentakisphosphate <=> ADP + 1D-myo-Inositol 1,5-bis(diphosphate) 2,3,4,6-tetrakisphosphate (R10548, EC 2.7.4.21). Catalysed by inositol-hexakisphosphate 5-kinase: CUR178_04727 (94171941).
  Phytic acid => 5-PP-InsP5. ATP + Phytic acid <=> ADP + 5-PP-InsP5 (R09087, EC 2.7.4.21). Catalysed by inositol-hexakisphosphate 5-kinase: CUR178_04727.
  D-Glucose 6-phosphate <=> 1D-myo-Inositol 3-phosphate (R07324, EC 5.5.1.4). Catalysed by myo-inositol-1-phosphate synthase: CUR178_04828 (94172037).

Name of this pathway: Inositol phosphate metabolism - Leishmania enriettii
KEGG pathway lenr00562
Class: Metabolism > Carbohydrate metabolism
